Organism: Bacillus zhangzhouensis. Proteins placed by automatic annotation (unreviewed entries).

Sub-pathway: sirohydrochlorin from precorrin-2
Step 1 of 1: precorrin-2 dehydrogenase (EC 1.3.1.76). Genes: BA70_07490 (A0A081LF83)
  precorrin-2 + NAD(+) = sirohydrochlorin + NADH + 2 H(+) [RHEA:15613]

Pathway: siroheme biosynthesis (porphyrin-containing compound metabolism) in Bacillus zhangzhouensis.
